Propanoyl-CoA degradation in Streptomyces chattanoogensis

Class: Metabolic intermediate metabolism. Proteins placed by automatic annotation (unreviewed entries).

Sub-pathway: succinyl-CoA from propanoyl-CoA
Step 3 of 3: methylmalonyl-CoA mutase (EC 5.4.99.2). Genes: ADL29_26075 (A0A0N0XVS6)
  (R)-methylmalonyl-CoA = succinyl-CoA [RHEA:22888]
